Transport in Zymoseptoria brevis
Subsystem of Zymoseptoria_brevis_gca_000966595.ASM96659v1-M-810.5470989025156 (icakin/zt-temperature-prothioconazole), a genome-scale metabolic model of Zymoseptoria brevis. It holds 209 reactions and 5 genes.
The model file names no subsystems; reactions are grouped by the subsystem or pathway that their identifiers have in BiGG, VMH, KEGG or MetaCyc, so a group may be only a fragment of its pathway.

1. sn-glycerol 3-phosphate:ubiquinone oxidoreductase (1.1.5.3) (UF00301_CM)
   sn-glycerol 3-phosphate(2-) [cytosol] + ubiquinone-6 [mitochondrion] -> glycerone phosphate [cytosol] + ubiquinol-6 [mitochondrion]
   Genes: KJX93042
   KEGG R08657

2. glycerone phosphate(2-) transport (UF02968_TCX)
   glycerone phosphate [cytosol] <-> glycerone phosphate [peroxisome]

3. NADH:ubiquinone oxidoreductase (1.6.5.2|1.6.5.9|1.6.5.11 ) (UF00799_CM)
   ubiquinone-6 [mitochondrion] + NADH(2-) [cytosol] + H+ [cytosol] -> NAD(1-) [cytosol] + ubiquinol-6 [mitochondrion]
   Genes: KJX98739
   KEGG R07358

4. deoxyhypusine synthase, cytosolic/mitochondrial (UF01162_CM), EC 2.5.1.46
   spermidine(3+) [cytosol] + H2O [cytosol] + ubiquinone-6 [mitochondrion] -> 4-ammoniobutanal [cytosol] + trimethylenediaminium(2+) [cytosol] + ubiquinol-6 [mitochondrion]
   Genes: KJY00622

5. 4-ammoniobutanal transport (UF03136_TCM)
   4-ammoniobutanal [cytosol] <-> 4-ammoniobutanal [mitochondrion]

6. ATP maintenance (3.6.1.5|3.6.3.6) (UF01847_CE), EC 3.6.3.17
   ATP(4-) [cytosol] + H2O [cytosol] -> ADP(3-) [cytosol] + H+ [extracellular] + phosphate [cytosol]
   Genes: KJX94642

7. artificial (UF02410_CM)
   0.026 cardiolipin 1 g (monounsaturated) [mitochondrion] + 0.0145 phosphatidate 1 g (monounsaturated) [cytosol] + 0.3946 Phosphocholine 1 g (monounsaturated) [cytosol] + 0.3372 phosphatidylethanolamine 1 g (monounsaturated) [cytosol] + 0.0425 phosphoserine 1 g (monounsaturated) [cytosol] + 0.1853 1-phosphatidyl-1D-myo-inositol 1 gram (monounsaturated) [cytosol] -> phospholipid 1 g [cytosol]

8. ash 1 g export (UF02549_TCE)
   ash 1 g [extracellular] -> ash 1 g [cytosol]

9. butanoate transport (UF02912_TCX)
   butyrate [cytosol] <-> butyrate [peroxisome]

10. hexanoate transport (UF02918_TCX)
   hexanoate [cytosol] <-> hexanoate [peroxisome]

11. (3Z)-octenoate transport (UF02933_TCM)
   (3Z)-octenoate [cytosol] <-> (3Z)-octenoate [mitochondrion]

12. (3Z)-octenoate transport (UF02933_TCX)
   (3Z)-octenoate [cytosol] <-> (3Z)-octenoate [peroxisome]

13. L-carnitine/O-acetyl-L-carnitine transport (UF02936_TCX)
   O-acetyl-L-carnitine [peroxisome] + L-carnitine [cytosol] <-> O-acetyl-L-carnitine [cytosol] + L-carnitine [peroxisome]

14. hydrogencarbonate transport (UF02956_TCN)
   hydrogencarbonate [nucleus] <-> hydrogencarbonate [cytosol]

15. (R)-lactate transport (UF02971_TCX)
   (R)-lactate [cytosol] <-> (R)-lactate [peroxisome]

16. decanoate transport (UF02976_TCX)
   decanoate [cytosol] <-> decanoate [peroxisome]

17. dodecanoate transport (UF02977_TCX)
   dodecanoate [cytosol] <-> dodecanoate [peroxisome]

18. (9Z.12Z.15Z)-alpha-linolenoyl-CoA export (UF02986_TCE)
   (9Z,12Z,15Z)-alpha-linolenate [cytosol] <-> (9Z,12Z,15Z)-alpha-linolenate [extracellular]

19. hexacosanoyl-CoA transport (UF02989_TCR)
   hexacosanoyl-CoA [cytosol] <-> hexacosanoyl-CoA [endoplasmic reticulum]

20. stearoyl-CoA(4-) transport (UF02991_TCR)
   stearoyl-CoA(4-) [cytosol] <-> stearoyl-CoA(4-) [endoplasmic reticulum]

21. malonyl-CoA transport (UF02992_TCR)
   malonyl-CoA(5-) [cytosol] <-> malonyl-CoA(5-) [endoplasmic reticulum]

22. S-adenosyl-4-methylthio-2-oxobutanoate export (UF03002_TCE)
   S-adenosyl-4-methylthio-2-oxobutanoate [cytosol] <-> S-adenosyl-4-methylthio-2-oxobutanoate [extracellular]

23. 9xi-episterol transport (UF03006_TCL)
   9xi-episterol [lipid particle] <-> 9xi-episterol [cytosol]

24. 9xi-episteroll transport (UF03006_TCR)
   9xi-episterol [cytosol] <-> 9xi-episterol [endoplasmic reticulum]

25. ergosterol transport (UF03007_TCL)
   ergosterol [lipid particle] <-> ergosterol [cytosol]

26. ergosterol transport (UF03007_TCR)
   ergosterol [cytosol] <-> ergosterol [endoplasmic reticulum]

27. Lanosterol transport (UF03008_TCL)
   lanosterol [lipid particle] <-> lanosterol [cytosol]

28. lanosterol transport (UF03008_TCR)
   lanosterol [cytosol] <-> lanosterol [endoplasmic reticulum]

29. fecosterol transport (UF03010_TCL)
   fecosterol [lipid particle] <-> fecosterol [cytosol]

30. fecosterol transport (UF03010_TCR)
   fecosterol [cytosol] <-> fecosterol [endoplasmic reticulum]

31. zymosterol ester transport (UF03011_TCL)
   zymosterol ester [lipid particle] <-> zymosterol ester [cytosol]

32. zymosterol ester transport (UF03011_TCR)
   zymosterol ester [cytosol] <-> zymosterol ester [endoplasmic reticulum]

33. ergosterol ester transport (UF03012_TCL)
   ergosteryl ester [lipid particle] <-> ergosterol ester [cytosol]

34. ergosterol ester transport (UF03012_TCR)
   ergosterol ester [cytosol] <-> ergosteryl ester [endoplasmic reticulum]

35. episterol ester transport (UF03013_TCL)
   episterol ester [lipid particle] <-> episterol ester [cytosol]

36. episterol ester transport (UF03013_TCR)
   episterol ester [cytosol] <-> episterol ester [endoplasmic reticulum]

37. fecosterol ester transport (UF03014_TCL)
   fecosterol ester [lipid particle] <-> fecosterol ester [cytosol]

38. fecosterol ester transport (UF03014_TCR)
   fecosterol ester [cytosol] <-> fecosterol ester [endoplasmic reticulum]

39. lanosterol ester transport (UF03015_TCL)
   lanosteryl ester [lipid particle] <-> lanosterol ester [cytosol]

40. lanosterol ester transport (UF03015_TCR)
   lanosterol ester [cytosol] <-> lanosteryl ester [endoplasmic reticulum]

41. siroheme export (UF03017_TCE)
   siroheme(8-) [cytosol] <-> siroheme(8-) [extracellular]

42. ferricytochrome c transport (UF03019_TCM)
   ferricytochrome c [cytosol] <-> ferricytochrome c [mitochondrion]

43. heme O export (UF03020_TCE)
   heme O [cytosol] <-> heme O [extracellular]

44. ferrocytochrome c transport (UF03021_TCM)
   ferrocytochrome c [cytosol] <-> ferrocytochrome c [mitochondrion]

45. octanoate transport (UF03028_TCM)
   octanoate [cytosol] <-> octanoate [mitochondrion]

46. octanoate transport (UF03028_TCX)
   octanoate [cytosol] <-> octanoate [peroxisome]

47. dihydrofolate(2-) transport (UF03030_TCM)
   dihydrofolate(2-) [cytosol] <-> dihydrofolate(2-) [mitochondrion]

48. neurosporaxanthin export (UF03036_TCE)
   neurosporaxanthin [cytosol] <-> neurosporaxanthin [extracellular]

49. pseudouridine export (UF03041_TCE)
   pseudouridine [cytosol] <-> pseudouridine [extracellular]

50. 3-methyl-2-butenal export (UF03043_TCE)
   3-methyl-2-butenal [cytosol] <-> 3-methyl-2-butenal [extracellular]

51. guaiacol export (UF03044_TCE)
   guaiacol [cytosol] <-> guaiacol [extracellular]

52. fatty acid transport (UF03061_TCL)
   fatty acid [lipid particle] <-> fatty acid [cytosol]

53. Fatty acid transport (UF03061_TCM)
   fatty acid [cytosol] <-> fatty acid [mitochondrion]

54. acyl-CoA transport (UF03062_TCM)
   acyl-CoA [cytosol] <-> acyl-CoA [mitochondrion]

55. acyl-CoA transport (UF03062_TCR)
   acyl-CoA [cytosol] <-> acyl-CoA [endoplasmic reticulum]

56. ceramide C (C26) export (UF03071_TCE)
   ceramide D (C26) [cytosol] <-> ceramide D (C26) [extracellular]

57. acyl-CoA transport to peroxisome (UF03077_TCX)
   hexacosanoyl-CoA [cytosol] + ATP(4-) [cytosol] + 2 H2O [cytosol] -> cerotate [peroxisome] + ADP(3-) [cytosol] + coenzyme A(4-) [peroxisome] + phosphate [cytosol] + 2 H+ [cytosol]

58. coenzyme A(4-) transport (UF03228_TCX)
   coenzyme A(4-) [cytosol] <-> coenzyme A(4-) [peroxisome]

59. acyl-CoA transport to peroxisome (UF03091_TCX)
   (9Z,12Z,15Z)-alpha-linolenoyl-CoA [cytosol] + ATP(4-) [cytosol] + 2 H2O [cytosol] -> (9Z,12Z,15Z)-alpha-linolenate [peroxisome] + ADP(3-) [cytosol] + coenzyme A(4-) [peroxisome] + phosphate [cytosol] + H+ [cytosol]

60. acyl-CoA transport to peroxisome (UF03096_TCX)
   (9Z)-palmitoleoyl-CoA [cytosol] + ATP(4-) [cytosol] + 2 H2O [cytosol] -> (9Z)-hexadecenoate [peroxisome] + ADP(3-) [cytosol] + coenzyme A(4-) [peroxisome] + phosphate [cytosol] + 2 H+ [cytosol]

61. acyl-CoA transport to peroxisome (UF03098_TCM)
   ATP(4-) [cytosol] + stearoyl-CoA(4-) [cytosol] + 2 H2O [cytosol] -> stearate [mitochondrion] + ADP(3-) [cytosol] + coenzyme A(4-) [mitochondrion] + phosphate [cytosol] + 2 H+ [cytosol]

62. 10-formyltetrahydrofolate(2-) transport (UF03102_TCM)
   10-formyltetrahydrofolate(2-) [mitochondrion] <-> 10-formyltetrahydrofolate(2-) [cytosol]

63. meso-butane-2.3-diol export (UF03104_TCE)
   meso-butane-2,3-diol [cytosol] <-> meso-butane-2,3-diol [extracellular]

64. 2-dehydropantoate transport (UF03106_TCM)
   2-dehydropantoate [cytosol] <-> 2-dehydropantoate [mitochondrion]

65. (2-hydroxyphenyl)acetate export (UF03108_TCE)
   (2-hydroxyphenyl)acetate [cytosol] + H+ [cytosol] <-> (2-hydroxyphenyl)acetate [extracellular] + H+ [extracellular]

66. 2-Oxobutanoate export (UF03114_TCE)
   2-oxobutanoate [cytosol] <-> 2-oxobutanoate [extracellular]

67. 2-Oxobutanoate transport (UF03114_TCM)
   2-oxobutanoate [cytosol] <-> 2-oxobutanoate [mitochondrion]

68. 3-Methyl-2-oxobutanoate transport (UF03129_TCM)
   3-methyl-2-oxobutanoate [mitochondrion] -> 3-methyl-2-oxobutanoate [cytosol]

69. (S)-3-methyl-2-oxopentanoate transport (UF03131_TCM)
   (S)-3-methyl-2-oxopentanoate [cytosol] <-> (S)-3-methyl-2-oxopentanoate [mitochondrion]

70. 3-(methylthio)propionate export (UF03133_TCE)
   H+ [cytosol] + 3-(methylthio)propionate [cytosol] <-> H+ [extracellular] + 3-(methylthio)propionate [extracellular]

71. 4-aminobutanoate transport (UF03137_TCM)
   4-aminobutanoate [cytosol] <-> 4-aminobutanoate [mitochondrion]

72. 4-Hydroxybenzoate transport (UF03142_TCM)
   4-hydroxybenzoate [cytosol] <-> 4-hydroxybenzoate [mitochondrion]

73. 4-Methyl-2-oxopentanoate transport (UF03145_TCM)
   4-methyl-2-oxopentanoate [cytosol] <-> 4-methyl-2-oxopentanoate [mitochondrion]

74. 5S.8R-DiHODE export (UF03146_TCE)
   5S,8R-DiHODE [cytosol] <-> 5S,8R-DiHODE [extracellular]

75. 5-amino-4-oxopentanoate transport (UF03147_TCM)
   5-amino-4-oxopentanoate [cytosol] <-> 5-amino-4-oxopentanoate [mitochondrion]

76. Acetaldehyde transport (UF03155_TCM)
   acetaldehyde [mitochondrion] <-> acetaldehyde [cytosol]

77. N-Acetyl-D-glucosamine export (UF03158_TCE)
   N-acetyl-D-glucosamine [extracellular] <-> N-acetyl-D-glucosamine [cytosol]

78. holo-[acp] transport (UF03159_TCM)
   holo-[acp] [mitochondrion] <-> holo-[acp] [cytosol]

79. D-Galactosyl-(1->3)-1D-myo-inositol export (UF03168_TCE)
   alpha-D-galactosyl-(1->3)-1D-myo-inositol [cytosol] <-> alpha-D-galactosyl-(1->3)-1D-myo-inositol [extracellular]

80. S-adenosyl-L-homocysteine zwitterion transport (UF03170_TCM)
   S-adenosyl-L-homocysteine zwitterion [cytosol] <-> S-adenosyl-L-homocysteine zwitterion [mitochondrion]

81. 2-oxoglutarate(2-) transport (UF03174_TCX)
   2-oxoglutarate [cytosol] <-> 2-oxoglutarate [peroxisome]

82. S-adenosyl-L-methionine zwitterion transport (UF03190_TCM)
   S-adenosyl-L-methionine zwitterion [cytosol] <-> S-adenosyl-L-methionine zwitterion [mitochondrion]

83. L-glutamate(1-) transport (UF03198_TCM)
   L-aspartate [mitochondrion] + L-glutamate [cytosol] <-> L-aspartate [cytosol] + L-glutamate [mitochondrion]

84. L-glutamate(1-) transport (UF03292_TCM)
   L-glutamate [cytosol] <-> L-glutamate [mitochondrion]

85. transport (UF03200_TCX)
   AMP(2-) [peroxisome] + ATP(4-) [cytosol] <-> AMP(2-) [cytosol] + ATP(4-) [peroxisome]

86. Galactosylglycerol export (UF03203_TCE)
   3-beta-D-galactosyl-sn-glycerol [cytosol] <-> 3-beta-D-galactosyl-sn-glycerol [extracellular]

87. (R.R)-butane-2.3-diol export (UF03204_TCE)
   (R,R)-butane-2,3-diol [cytosol] <-> (R,R)-butane-2,3-diol [extracellular]

88. butyrate export (UF03206_TCE)
   butyrate [cytosol] + H+ [cytosol] <-> butyrate [extracellular] + H+ [extracellular]

89. citrate/isocitric acid transport (UF03222_TCM)
   citrate(3-) [cytosol] + isocitric acid [mitochondrion] <-> citrate(3-) [mitochondrion] + isocitric acid [cytosol]

90. (S)-malate(2-)/citrate(3-) transport (UF03220_TCM)
   citrate(3-) [cytosol] + (S)-malate [mitochondrion] <-> citrate(3-) [mitochondrion] + (S)-malate [cytosol]

91. 2-oxoglutarate(2-)/(S)-malate(2-) transport (UF03172_TCM)
   2-oxoglutarate [cytosol] + (S)-malate [mitochondrion] <-> 2-oxoglutarate [mitochondrion] + (S)-malate [cytosol]

92. (S)-malate(2-) transport (UF03242_TCM)
   (S)-malate [cytosol] + succinate(2-) [mitochondrion] <-> (S)-malate [mitochondrion] + succinate(2-) [cytosol]

93. succinate(2-) transport (1.3.99.1) (UF03466_TCM)
   fumarate(2-) [mitochondrion] + succinate(2-) [cytosol] <-> fumarate(2-) [cytosol] + succinate(2-) [mitochondrion]

94. (S)-malate(2-) transport (UF03354_TCM)
   (S)-malate [cytosol] + phosphate [mitochondrion] -> (S)-malate [mitochondrion] + phosphate [cytosol]

95. isocitric acid transport (UF02970_TCX)
   isocitric acid [cytosol] <-> isocitric acid [peroxisome]

96. carbon dioxide export (UF03227_TCE)
   CO2 [extracellular] <-> CO2 [cytosol]

97. carbon dioxide transport (UF03227_TCM)
   CO2 [cytosol] <-> CO2 [mitochondrion]

98. carbon dioxide transport (UF03227_TCN)
   CO2 [nucleus] <-> CO2 [cytosol]

99. carbon dioxide transport (UF03227_TCR)
   CO2 [cytosol] <-> CO2 [endoplasmic reticulum]

100. carbon dioxide transport (UF03227_TCX)
   CO2 [cytosol] <-> CO2 [peroxisome]

101. coenzyme A(4-) transport (UF03228_TCR)
   coenzyme A(4-) [cytosol] <-> coenzyme A(4-) [endoplasmic reticulum]

102. CMP(2-) transport (UF03232_TCM)
   CMP(2-) [mitochondrion] + CTP(4-) [cytosol] + 2 H+ [cytosol] -> CMP(2-) [cytosol] + CTP(4-) [mitochondrion] + 2 H+ [mitochondrion]

103. (R)-lactate transport (UF03245_TCM)
   H+ [cytosol] + (R)-lactate [cytosol] <-> H+ [mitochondrion] + (R)-lactate [mitochondrion]

104. Epimelibiose export (UF03255_TCE)
   epimelibiose [cytosol] <-> epimelibiose [extracellular]

105. ethylene glycol export (UF03262_TCE)
   ethylene glycol [extracellular] <-> ethylene glycol [cytosol]

106. Ethanol export (UF03263_TCE)
   ethanol [cytosol] <-> ethanol [extracellular]

107. hexanoyl-[acp] transport (UF03265_TCM)
   hexanoyl-[acp] [mitochondrion] -> hexanoyl-[acp] [cytosol]

108. iron(2+) export (UF03267_TCE)
   iron(2+) [extracellular] + 2 H+ [extracellular] <-> iron(2+) [cytosol] + 2 H+ [cytosol]

109. iron(2+) transport (UF03268_TCM)
   iron(2+) [cytosol] <-> iron(2+) [mitochondrion]

110. Formate transport (UF03271_TCM)
   formate [mitochondrion] <-> formate [cytosol]

111. 2-trans.6-trans-farnesyl diphosphate(3-) transport (UF03273_TCM)
   2-trans,6-trans-farnesyl diphosphate(3-) [cytosol] <-> 2-trans,6-trans-farnesyl diphosphate(3-) [mitochondrion]

112. 2-trans.6-trans-farnesyl diphosphate(3-) transport (UF03273_TCR)
   2-trans,6-trans-farnesyl diphosphate(3-) [cytosol] <-> 2-trans,6-trans-farnesyl diphosphate(3-) [endoplasmic reticulum]

113. D-Fructose export (UF03275_TCE)
   D-fructose [extracellular] <-> D-fructose [cytosol]

114. D-Fructose export (UF03276_TCE)
   D-fructose [extracellular] + H+ [extracellular] <-> D-fructose [cytosol] + H+ [cytosol]

115. Glycolaldehyde export (UF03286_TCE)
   glycolaldehyde [extracellular] <-> glycolaldehyde [cytosol]

116. D-glucose export (UF03288_TCE)
   alpha-D-glucose [extracellular] <-> alpha-D-glucose [cytosol]

117. D-glucopyranuronate export (UF03289_TCE)
   D-glucopyranuronate [extracellular] <-> D-glucopyranuronate [cytosol]

118. Glyoxylate transport (UF03295_TCM)
   glyoxylate [cytosol] <-> glyoxylate [mitochondrion]

119. Glyoxylate transport (UF03295_TCX)
   glyoxylate [cytosol] <-> glyoxylate [peroxisome]

120. Glycine betaine export (UF03296_TCE)
   glycine betaine [extracellular] + H+ [extracellular] <-> glycine betaine [cytosol] + H+ [cytosol]

121. Glycerol transport (UF03302_TCM)
   glycerol [cytosol] -> glycerol [mitochondrion]

122. glycine zwitterion transport (UF03304_TCM)
   glycine zwitterion [cytosol] <-> glycine zwitterion [mitochondrion]

123. Reduced glutathione export (UF03309_TCE)
   reduced glutathione [extracellular] <-> reduced glutathione [cytosol]

124. Reduced glutathione transport (UF03309_TCX)
   reduced glutathione [peroxisome] <-> reduced glutathione [cytosol]

125. water export (UF03314_TCE)
   H2O [extracellular] <-> H2O [cytosol]

126. water transport (UF03314_TCL)
   H2O [lipid particle] <-> H2O [cytosol]

127. water transport (UF03314_TCM)
   H2O [cytosol] <-> H2O [mitochondrion]

128. water transport (UF03314_TCN)
   H2O [nucleus] <-> H2O [cytosol]

129. water transport (UF03314_TCR)
   H2O [cytosol] <-> H2O [endoplasmic reticulum]

130. water transport (UF03314_TCX)
   H2O [peroxisome] <-> H2O [cytosol]

131. Homogentisate export (UF03318_TCE)
   homogentisate [cytosol] <-> homogentisate [extracellular]

132. S-(hydroxymethyl)glutathione(1-) transport (UF03322_TCX)
   S-(hydroxymethyl)glutathione(1-) [peroxisome] <-> S-(hydroxymethyl)glutathione(1-) [cytosol]

133. (4-Hydroxyphenyl)acetate export (UF03324_TCE)
   (4-hydroxyphenyl)acetate [cytosol] + H+ [cytosol] <-> (4-hydroxyphenyl)acetate [extracellular] + H+ [extracellular]

134. L-isoleucine zwitterion transport (UF03339_TCM)
   L-isoleucine zwitterion [mitochondrion] <-> L-isoleucine zwitterion [cytosol]

135. 3-(indol-3-yl)pyruvate export (UF03342_TCE)
   3-(indol-3-yl)pyruvate [extracellular] <-> 3-(indol-3-yl)pyruvate [cytosol]

136. Inosine export (UF03343_TCE)
   H+ [extracellular] + inosine [extracellular] <-> H+ [cytosol] + inosine [cytosol]

137. isopentenyl diphosphate(3-) transport (UF03345_TCM)
   isopentenyl diphosphate [cytosol] <-> isopentenyl diphosphate [mitochondrion]

138. L-leucine zwitterion transport (UF03351_TCM)
   L-leucine zwitterion [cytosol] <-> L-leucine zwitterion [mitochondrion]

139. D-Mannose export (UF03359_TCE)
   D-mannose [extracellular] <-> D-mannose [cytosol]

140. D-Mannose export (UF03360_TCE)
   H+ [extracellular] + D-mannose [extracellular] <-> H+ [cytosol] + D-mannose [cytosol]

141. Melibiitol export (UF03361_TCE)
   melibiitol [cytosol] <-> melibiitol [extracellular]

142. Methanol transport (UF03363_TCX)
   methanol [cytosol] -> methanol [peroxisome]

143. Ammonium export (UF03376_TCE)
   ammonium [extracellular] <-> ammonium [cytosol]

144. Ammonium transport (UF03376_TCM)
   ammonium [cytosol] <-> ammonium [mitochondrion]

145. nitrate export (UF03378_TCE)
   nitrate [extracellular] <-> nitrate [cytosol]

146. dioxygen export (UF03382_TCE)
   dioxygen [extracellular] <-> dioxygen [cytosol]

147. dioxygen transport (UF03382_TCM)
   dioxygen [cytosol] <-> dioxygen [mitochondrion]

148. dioxygen transport (UF03382_TCR)
   dioxygen [cytosol] <-> dioxygen [endoplasmic reticulum]

149. methylsterol monooxygenase (1.14.18.9) (UF00426_CR)
   4alpha-hydroxymethyl-5alpha-cholesta-8,24-dien-3beta-ol [endoplasmic reticulum] + 2 ferrocytochrome b5 [cytosol] + 2 H+ [endoplasmic reticulum] + dioxygen [endoplasmic reticulum] -> 4alpha-formyl-5alpha-cholesta-8,24-dien-3beta-ol [endoplasmic reticulum] + 2 ferricytochrome b5 [cytosol] + 2 H2O [endoplasmic reticulum]
   Genes: KJY00865

150. methylsterol monooxygenase (1.14.18.9) (UF00430_CR)
   4alpha-formyl-5alpha-cholesta-8,24-dien-3beta-ol [endoplasmic reticulum] + 2 ferrocytochrome b5 [cytosol] + H+ [endoplasmic reticulum] + dioxygen [endoplasmic reticulum] -> 2 ferricytochrome b5 [cytosol] + H2O [endoplasmic reticulum] + 4alpha-carboxy-5alpha-cholesta-8,24-dien-3beta-ol [endoplasmic reticulum]
   Genes: KJY00865

151. methylsterol monooxygenase (1.14.18.9) (UF00427_CR)
   4alpha-methylzymosterol [endoplasmic reticulum] + 2 ferrocytochrome b5 [cytosol] + 2 H+ [endoplasmic reticulum] + dioxygen [endoplasmic reticulum] -> 4alpha-hydroxymethyl-5alpha-cholesta-8,24-dien-3beta-ol [endoplasmic reticulum] + 2 ferricytochrome b5 [cytosol] + H2O [endoplasmic reticulum]
   Genes: KJY00865

152. methylsterol monooxygenase (1.14.18.9) (UF00429_CR)
   4alpha-formyl-4beta-methyl-5alpha-cholesta-8,24-dien-3beta-ol [endoplasmic reticulum] + 2 ferrocytochrome b5 [cytosol] + H+ [endoplasmic reticulum] + dioxygen [endoplasmic reticulum] -> 4beta-methylzymosterol-4alpha-carboxylate [endoplasmic reticulum] + 2 ferricytochrome b5 [cytosol] + H2O [endoplasmic reticulum]
   Genes: KJY00865

153. methylsterol monooxygenase (1.14.18.9) (UF00431_CR)
   4alpha-hydroxymethyl-4beta-methyl-5alpha-cholesta-8,24-dien-3beta-ol [endoplasmic reticulum] + 2 ferrocytochrome b5 [cytosol] + 2 H+ [endoplasmic reticulum] + dioxygen [endoplasmic reticulum] -> 4alpha-formyl-4beta-methyl-5alpha-cholesta-8,24-dien-3beta-ol [endoplasmic reticulum] + 2 ferricytochrome b5 [cytosol] + 2 H2O [endoplasmic reticulum]
   Genes: KJY00865

154. dioxygen transport (UF03382_TCX)
   dioxygen [cytosol] <-> dioxygen [peroxisome]

155. oxaloacetate(2-) transport (UF03384_TCM)
   H+ [cytosol] + oxaloacetate(2-) [cytosol] <-> H+ [mitochondrion] + oxaloacetate(2-) [mitochondrion]

156. L-ornithinium(1+) transport (UF03387_TCM)
   H+ [cytosol] + L-ornithinium(1+) [mitochondrion] <-> H+ [mitochondrion] + L-ornithinium(1+) [cytosol]

157. D-pantetheine 4'-phosphate(2-) transport (UF03393_TCM)
   D-pantetheine 4'-phosphate(2-) [cytosol] <-> D-pantetheine 4'-phosphate(2-) [mitochondrion]

158. adenosine 3'.5'-bismonophosphate(4-) transport (UF03395_TCM)
   adenosine 3',5'-bismonophosphate(4-) [cytosol] <-> adenosine 3',5'-bismonophosphate(4-) [mitochondrion]

159. phosphatidate(2-) transport (UF03396_TCM)
   phosphatidate [cytosol] <-> phosphatidate [mitochondrion]

160. acyl-CoA transport to peroxisome (UF03399_TCX)
   (9Z,12Z)-linoleoyl-CoA [cytosol] + ATP(4-) [cytosol] + 2 H2O [cytosol] -> (9Z,12Z)-linoleate [peroxisome] + ADP(3-) [cytosol] + coenzyme A(4-) [peroxisome] + phosphate [cytosol] + 2 H+ [cytosol]

161. tetrahydropteroyltri-L-glutamate(4-) transport (UF03401_TCE)
   tetrahydropteroyltri-L-glutamate(4-) [cytosol] <-> tetrahydropteroyltri-L-glutamate(4-) [extracellular]

162. hydrogenphosphate export (UF03416_TCE)
   H+ [extracellular] + phosphate [extracellular] <-> H+ [cytosol] + phosphate [cytosol]

163. hydrogenphosphate transport (UF03416_TCM)
   H+ [cytosol] + phosphate [cytosol] <-> H+ [mitochondrion] + phosphate [mitochondrion]

164. hydrogenphosphate transport (UF03416_TCR)
   H+ [cytosol] + phosphate [cytosol] <-> H+ [endoplasmic reticulum] + phosphate [endoplasmic reticulum]

165. propionate export (UF03419_TCE)
   H+ [extracellular] + propionate [cytosol] <-> H+ [cytosol] + propionate [extracellular]

166. propionate export (UF03420_TCE)
   propionate [cytosol] <-> propionate [extracellular]

167. propionate transport (UF03419_TCM)
   H+ [cytosol] + propionate [cytosol] <-> H+ [mitochondrion] + propionate [mitochondrion]

168. propionate transport (UF03420_TCM)
   propionate [cytosol] <-> propionate [mitochondrion]

169. protoporphyrinogen(2-) transport (UF03422_TCM)
   protoporphyrinogen(2-) [cytosol] <-> protoporphyrinogen(2-) [mitochondrion]

170. Pyruvate transport (UF03432_TCM)
   H+ [cytosol] + pyruvate [cytosol] <-> H+ [mitochondrion] + pyruvate [mitochondrion]

171. Pyruvate transport (UF03432_TCX)
   H+ [cytosol] + pyruvate [cytosol] <-> H+ [peroxisome] + pyruvate [peroxisome]

172. (-)-quinate export (UF03433_TCE)
   (-)-quinate [extracellular] <-> (-)-quinate [cytosol]

173. D-ribitol export (UF03436_TCE)
   D-ribitol [extracellular] <-> D-ribitol [cytosol]

174. D-ribitol export (UF03437_TCE)
   H+ [extracellular] + D-ribitol [extracellular] <-> H+ [cytosol] + D-ribitol [cytosol]

175. NADP(3-) transport (UF03439_TCR)
   NADP(3-) [cytosol] <-> NADP(3-) [endoplasmic reticulum]

176. NADPH(4-) transport (UF03441_TCR)
   NADPH(4-) [cytosol] <-> NADPH(4-) [endoplasmic reticulum]

177. D-sorbitol export (UF03451_TCE)
   D-sorbitol [extracellular] <-> D-sorbitol [cytosol]

178. D-sorbitol export (UF03452_TCE)
   H+ [extracellular] + D-sorbitol [extracellular] <-> H+ [cytosol] + D-sorbitol [cytosol]

179. L-serine zwitterion transport (UF03454_TCM)
   L-serine zwitterion [cytosol] <-> L-serine zwitterion [mitochondrion]

180. Sulfate export (UF03456_TCE)
   sulfate [extracellular] <-> sulfate [cytosol]

181. L-sorbopyranose export (UF03462_TCE)
   L-sorbopyranose [extracellular] <-> L-sorbopyranose [cytosol]

182. L-sorbopyranose export (UF03463_TCE)
   H+ [extracellular] + L-sorbopyranose [extracellular] <-> H+ [cytosol] + L-sorbopyranose [cytosol]

183. succinicate semialdehyde(1-) transport (UF03470_TCM)
   succinicate semialdehyde(1-) [cytosol] <-> succinicate semialdehyde(1-) [mitochondrion]

184. hydrogen export (UF03474_TCE)
   H+ [cytosol] <-> H+ [extracellular]

185. hydrogen transport (UF03474_TCN)
   H+ [nucleus] <-> H+ [cytosol]

186. hydrogen transport (UF03474_TCR)
   H+ [cytosol] <-> H+ [endoplasmic reticulum]

187. hydrogen transport (UF03474_TCX)
   H+ [cytosol] <-> H+ [peroxisome]

188. (6S)-5.6.7.8-tetrahydrofolate(2-) transport (UF03475_TCM)
   (6S)-5,6,7,8-tetrahydrofolate [cytosol] <-> (6S)-5,6,7,8-tetrahydrofolate [mitochondrion]

189. L-threonine zwitterion transport (UF03479_TCM)
   L-threonine zwitterion [cytosol] -> L-threonine zwitterion [mitochondrion]

190. alpha.alpha-trehalose export (UF03483_TCE)
   H+ [extracellular] + alpha,alpha-trehalose [extracellular] <-> H+ [cytosol] + alpha,alpha-trehalose [cytosol]

191. alpha.alpha-trehalose export (UF03484_TCE)
   alpha,alpha-trehalose [extracellular] <-> alpha,alpha-trehalose [cytosol]

192. urate export (UF03491_TCE)
   Urate C5H4N4O3 [cytosol] <-> Urate C5H4N4O3 [extracellular]

193. L-valine zwitterion transport (UF03496_TCM)
   L-valine zwitterion [cytosol] <-> L-valine zwitterion [mitochondrion]

194. vinylbenzene export (UF03499_TCE)
   vinylbenzene [cytosol] <-> vinylbenzene [extracellular]

195. Xanthosine export (UF03502_TCE)
   H+ [extracellular] + xanthosine [extracellular] <-> H+ [cytosol] + xanthosine [cytosol]

196. zymosterol transport (UF03507_TCL)
   zymosterol [lipid particle] <-> zymosterol [cytosol]

197. zymosterol transport (UF03507_TCR)
   zymosterol [endoplasmic reticulum] <-> zymosterol [cytosol]

198. 2-dehydro-D-gluconate export (UF03516_TCE)
   2-dehydro-D-gluconate [cytosol] -> 2-dehydro-D-gluconate [extracellular]

199. diphosphate(3-) transport (UF03526_TCX)
   diphosphate(3-) [peroxisome] <-> diphosphate(3-) [cytosol]

200. diphosphate(3-) export (UF03526_TCE)
   diphosphate(3-) [cytosol] -> diphosphate(3-) [extracellular]

201. ergosta-5.7.22.24(28)-tetraen-3beta-ol transport (UF03527_TCR)
   ergosta-5,7,22,24(28)-tetraen-3beta-ol [cytosol] -> ergosta-5,7,22,24(28)-tetraen-3beta-ol [endoplasmic reticulum]

202. hexadecanal export (UF03528_TCE)
   hexadecanal [cytosol] -> hexadecanal [extracellular]

203. 14-demethyllanosterol transport (UF03531_TCR)
   14-demethyllanosterol [endoplasmic reticulum] <-> 14-demethyllanosterol [cytosol]

204. N-acetyl-L-glutamate(2-) transport (UF03533_TCM)
   N-acetyl-L-glutamate(2-) [mitochondrion] -> N-acetyl-L-glutamate(2-) [cytosol]

205. N-acetyl-L-glutamate(2-) export (UF03533_TCE)
   N-acetyl-L-glutamate(2-) [cytosol] -> N-acetyl-L-glutamate(2-) [extracellular]

206. cholesterol ester transport (UF03567_TCL)
   cholesterol ester [lipid particle] <-> cholesterol ester [cytosol]

207. cholesterol transport (UF03568_TCL)
   cholesterol [lipid particle] <-> cholesterol [cytosol]

208. D-Mannitol export (UF03369_TCE)
   H+ [extracellular] + D-mannitol [extracellular] <-> H+ [cytosol] + D-mannitol [cytosol]

209. D-Mannitol export (UF03370_TCE)
   D-mannitol [cytosol] <-> D-mannitol [extracellular]

Genes: KJX93042, KJY00865, KJX98739, KJY00622, KJX94642